AGORA2 Enterobacter cloacae ERR2221117: Peptide metabolism
Organism: Enterobacter cloacae ERR2221117
18 reactions and 9 genes.

1. Hydrolysis of L-alanyl-L-aspartate (ALAASP1c), EC 3.4.11.23
   L-alanyl-L-aspartate + Water <=> L-alanine + L-aspartate  (cytosol)
   Genes: ERR2221117.contigs.RAST.CDS.1238 or (ERR2221117.contigs.RAST.CDS.1483 or ERR2221117.contigs.RAST.CDS.2356) or ERR2221117.contigs.RAST.CDS.2974 or ERR2221117.contigs.RAST.CDS.4051 or ERR2221117.contigs.RAST.CDS.2165 or ERR2221117.contigs.RAST.CDS.3168 or ERR2221117.contigs.RAST.CDS.437 or (ERR2221117.contigs.RAST.CDS.3168 or ERR2221117.contigs.RAST.CDS.189)
   MetaNetX MNXR63966

2. Hydrolysis of L-alanyl-L-glutamine (ALAGLN1c), EC 3.4.11.23
   L-alanyl-L-glutamine + Water <=> L-alanine + L-glutamine  (cytosol)
   Genes: ERR2221117.contigs.RAST.CDS.1238 or (ERR2221117.contigs.RAST.CDS.2356 or ERR2221117.contigs.RAST.CDS.1483) or ERR2221117.contigs.RAST.CDS.2974 or ERR2221117.contigs.RAST.CDS.4051 or ERR2221117.contigs.RAST.CDS.2165 or ERR2221117.contigs.RAST.CDS.3168 or ERR2221117.contigs.RAST.CDS.437 or (ERR2221117.contigs.RAST.CDS.3168 or ERR2221117.contigs.RAST.CDS.189)
   MetaNetX MNXR63967

3. Hydrolysis of L-alanyl-L-glutamate (ALAGLU1c), EC 3.4.11.23
   L-alanyl-L-glutamate + Water <=> L-alanine + L-glutamate  (cytosol)
   Genes: ERR2221117.contigs.RAST.CDS.1238 or (ERR2221117.contigs.RAST.CDS.2356 or ERR2221117.contigs.RAST.CDS.1483) or ERR2221117.contigs.RAST.CDS.2974 or ERR2221117.contigs.RAST.CDS.4051 or ERR2221117.contigs.RAST.CDS.2165 or ERR2221117.contigs.RAST.CDS.3168 or ERR2221117.contigs.RAST.CDS.437 or (ERR2221117.contigs.RAST.CDS.189 or ERR2221117.contigs.RAST.CDS.3168)
   MetaNetX MNXR46338

4. Hydrolysis of L-alanylglycine (ALAGLY1c), EC 3.4.11.23
   L-alanylglycine + Water <=> L-alanine + Glycine  (cytosol)
   Genes: ERR2221117.contigs.RAST.CDS.1238 or (ERR2221117.contigs.RAST.CDS.1483 or ERR2221117.contigs.RAST.CDS.2356) or ERR2221117.contigs.RAST.CDS.2974 or ERR2221117.contigs.RAST.CDS.4051 or ERR2221117.contigs.RAST.CDS.2165 or ERR2221117.contigs.RAST.CDS.3168 or ERR2221117.contigs.RAST.CDS.437 or (ERR2221117.contigs.RAST.CDS.3168 or ERR2221117.contigs.RAST.CDS.189)
   MetaNetX MNXR63968

5. Hydrolysis of L-alanyl-L-histidine (ALAHIS1c), EC 3.4.11.23
   L-alanyl-L-histidine + Water <=> L-alanine + L-histidine  (cytosol)
   Genes: ERR2221117.contigs.RAST.CDS.1238 or (ERR2221117.contigs.RAST.CDS.1483 or ERR2221117.contigs.RAST.CDS.2356) or ERR2221117.contigs.RAST.CDS.2974 or ERR2221117.contigs.RAST.CDS.4051 or ERR2221117.contigs.RAST.CDS.2165 or ERR2221117.contigs.RAST.CDS.3168 or ERR2221117.contigs.RAST.CDS.437 or (ERR2221117.contigs.RAST.CDS.189 or ERR2221117.contigs.RAST.CDS.3168)
   MetaNetX MNXR63969

6. Hydrolysis of L-alanyl-L-leucine (ALALEU1c), EC 3.4.11.23
   L-alanyl-L-leucine + Water <=> L-alanine + L-leucine  (cytosol)
   Genes: ERR2221117.contigs.RAST.CDS.1238 or (ERR2221117.contigs.RAST.CDS.2356 or ERR2221117.contigs.RAST.CDS.1483) or ERR2221117.contigs.RAST.CDS.2974 or ERR2221117.contigs.RAST.CDS.4051 or ERR2221117.contigs.RAST.CDS.2165 or ERR2221117.contigs.RAST.CDS.3168 or ERR2221117.contigs.RAST.CDS.437 or (ERR2221117.contigs.RAST.CDS.189 or ERR2221117.contigs.RAST.CDS.3168)
   MetaNetX MNXR14387

7. Hydrolysis of L-alanyl-L-threonine (ALATHR1c), EC 3.4.11.23
   L-alanyl-L-threonine + Water <=> L-alanine + L-threonine  (cytosol)
   Genes: ERR2221117.contigs.RAST.CDS.1238 or (ERR2221117.contigs.RAST.CDS.1483 or ERR2221117.contigs.RAST.CDS.2356) or ERR2221117.contigs.RAST.CDS.2974 or ERR2221117.contigs.RAST.CDS.4051 or ERR2221117.contigs.RAST.CDS.2165 or ERR2221117.contigs.RAST.CDS.3168 or ERR2221117.contigs.RAST.CDS.437 or (ERR2221117.contigs.RAST.CDS.3168 or ERR2221117.contigs.RAST.CDS.189)
   MetaNetX MNXR80879

8. Hydrolysis of L-methionyl-L-alanine (METALA1c), EC 3.4.11.23
   Water + L-methionyl-L-alanine <=> L-alanine + L-methionine  (cytosol)
   Genes: ERR2221117.contigs.RAST.CDS.1238 or (ERR2221117.contigs.RAST.CDS.2356 or ERR2221117.contigs.RAST.CDS.1483) or ERR2221117.contigs.RAST.CDS.2974 or ERR2221117.contigs.RAST.CDS.4051 or ERR2221117.contigs.RAST.CDS.2165 or ERR2221117.contigs.RAST.CDS.3168 or ERR2221117.contigs.RAST.CDS.437 or (ERR2221117.contigs.RAST.CDS.189 or ERR2221117.contigs.RAST.CDS.3168)
   MetaNetX MNXR80876

9. Hydrolysis of Glycyl-L-methionine (GLYMET1c), EC 3.4.11.23
   Glycyl-L-methionine + Water <=> Glycine + L-methionine  (cytosol)
   Genes: ERR2221117.contigs.RAST.CDS.1238 or (ERR2221117.contigs.RAST.CDS.2356 or ERR2221117.contigs.RAST.CDS.1483) or ERR2221117.contigs.RAST.CDS.2974 or ERR2221117.contigs.RAST.CDS.4051 or ERR2221117.contigs.RAST.CDS.2165 or ERR2221117.contigs.RAST.CDS.3168 or ERR2221117.contigs.RAST.CDS.437 or (ERR2221117.contigs.RAST.CDS.3168 or ERR2221117.contigs.RAST.CDS.189)
   MetaNetX MNXR63965

10. Hydrolysis of Glycyl-L-asparagine (GLYASN1c), EC 3.4.11.23
   Glycyl-L-asparagine + Water <=> L-asparagine + Glycine  (cytosol)
   Genes: ERR2221117.contigs.RAST.CDS.1238 or (ERR2221117.contigs.RAST.CDS.2356 or ERR2221117.contigs.RAST.CDS.1483) or ERR2221117.contigs.RAST.CDS.2974 or ERR2221117.contigs.RAST.CDS.4051 or ERR2221117.contigs.RAST.CDS.2165 or ERR2221117.contigs.RAST.CDS.3168 or ERR2221117.contigs.RAST.CDS.437 or (ERR2221117.contigs.RAST.CDS.3168 or ERR2221117.contigs.RAST.CDS.189)
   MetaNetX MNXR63971

11. Hydrolysis of Glycyl-L-aspartate (GLYASP1c), EC 3.4.11.23
   Glycyl-L-aspartate + Water <=> L-aspartate + Glycine  (cytosol)
   Genes: ERR2221117.contigs.RAST.CDS.1238 or (ERR2221117.contigs.RAST.CDS.2356 or ERR2221117.contigs.RAST.CDS.1483) or ERR2221117.contigs.RAST.CDS.2974 or ERR2221117.contigs.RAST.CDS.4051 or ERR2221117.contigs.RAST.CDS.2165 or ERR2221117.contigs.RAST.CDS.3168 or ERR2221117.contigs.RAST.CDS.437 or (ERR2221117.contigs.RAST.CDS.189 or ERR2221117.contigs.RAST.CDS.3168)
   MetaNetX MNXR63975

12. Hydrolysis of Glycyl-L-glutamine (GLYGLN1c), EC 3.4.11.23
   Glycyl-L-glutamine + Water <=> L-glutamine + Glycine  (cytosol)
   Genes: ERR2221117.contigs.RAST.CDS.1238 or (ERR2221117.contigs.RAST.CDS.1483 or ERR2221117.contigs.RAST.CDS.2356) or ERR2221117.contigs.RAST.CDS.2974 or ERR2221117.contigs.RAST.CDS.4051 or ERR2221117.contigs.RAST.CDS.2165 or ERR2221117.contigs.RAST.CDS.3168 or ERR2221117.contigs.RAST.CDS.437 or (ERR2221117.contigs.RAST.CDS.189 or ERR2221117.contigs.RAST.CDS.3168)
   MetaNetX MNXR63972

13. Hydrolysis of Glycyl-L-glutamate (GLYGLU1c), EC 3.4.11.23
   Glycyl-L-glutamate + Water <=> L-glutamate + Glycine  (cytosol)
   Genes: ERR2221117.contigs.RAST.CDS.1238 or (ERR2221117.contigs.RAST.CDS.2356 or ERR2221117.contigs.RAST.CDS.1483) or ERR2221117.contigs.RAST.CDS.2974 or ERR2221117.contigs.RAST.CDS.4051 or ERR2221117.contigs.RAST.CDS.2165 or ERR2221117.contigs.RAST.CDS.3168 or ERR2221117.contigs.RAST.CDS.437 or (ERR2221117.contigs.RAST.CDS.189 or ERR2221117.contigs.RAST.CDS.3168)
   MetaNetX MNXR63973

14. Hydrolysis of Glycylleucine (GLYLEUHYDROc), EC 3.4.11.2
   Glycylleucine + Water <=> Glycine + L-leucine  (cytosol)
   Genes: ERR2221117.contigs.RAST.CDS.1238 or (ERR2221117.contigs.RAST.CDS.2356 or ERR2221117.contigs.RAST.CDS.1483) or ERR2221117.contigs.RAST.CDS.2974 or ERR2221117.contigs.RAST.CDS.4051 or ERR2221117.contigs.RAST.CDS.2165 or ERR2221117.contigs.RAST.CDS.3168 or ERR2221117.contigs.RAST.CDS.437 or (ERR2221117.contigs.RAST.CDS.3168 or ERR2221117.contigs.RAST.CDS.189)
   MetaNetX MNXR100349

15. Hydrolysis of Glycylphenylalanine (GLYPHEHYc), EC 3.4.11.2
   Glycylphenylalanine + Water <=> Glycine + L-phenylalanine  (cytosol)
   Genes: ERR2221117.contigs.RAST.CDS.1238 or (ERR2221117.contigs.RAST.CDS.2356 or ERR2221117.contigs.RAST.CDS.1483) or ERR2221117.contigs.RAST.CDS.2974 or ERR2221117.contigs.RAST.CDS.4051 or ERR2221117.contigs.RAST.CDS.2165 or ERR2221117.contigs.RAST.CDS.3168 or ERR2221117.contigs.RAST.CDS.437 or (ERR2221117.contigs.RAST.CDS.189 or ERR2221117.contigs.RAST.CDS.3168)
   MetaNetX MNXR100357

16. Hydrolysis of Prolylglycine (GLYPROPRO1c), EC 3.4.13.18
   Glycylproline + Water <=> Glycine + L-proline  (cytosol)
   Genes: ERR2221117.contigs.RAST.CDS.1238 or (ERR2221117.contigs.RAST.CDS.1483 or ERR2221117.contigs.RAST.CDS.2356) or ERR2221117.contigs.RAST.CDS.2974 or ERR2221117.contigs.RAST.CDS.4051 or ERR2221117.contigs.RAST.CDS.2165 or ERR2221117.contigs.RAST.CDS.3168 or ERR2221117.contigs.RAST.CDS.437 or (ERR2221117.contigs.RAST.CDS.3168 or ERR2221117.contigs.RAST.CDS.189)
   MetaNetX MNXR100360

17. Hydrolysis of Glycyl-L-tyrosine (GLYTYR1c), EC 3.4.11.23
   Glycyl-L-tyrosine + Water <=> Glycine + L-tyrosine  (cytosol)
   Genes: ERR2221117.contigs.RAST.CDS.1238 or (ERR2221117.contigs.RAST.CDS.2356 or ERR2221117.contigs.RAST.CDS.1483) or ERR2221117.contigs.RAST.CDS.2974 or ERR2221117.contigs.RAST.CDS.4051 or ERR2221117.contigs.RAST.CDS.2165 or ERR2221117.contigs.RAST.CDS.3168 or ERR2221117.contigs.RAST.CDS.437 or (ERR2221117.contigs.RAST.CDS.189 or ERR2221117.contigs.RAST.CDS.3168)
   MetaNetX MNXR29607

18. Gly-Cys aminopeptidase (AMPTASEGC)
   Gly-Cys + Water => L-cysteine + Glycine  (cytosol)
   Genes: ERR2221117.contigs.RAST.CDS.1238 or (ERR2221117.contigs.RAST.CDS.2356 or ERR2221117.contigs.RAST.CDS.1483) or ERR2221117.contigs.RAST.CDS.2974 or ERR2221117.contigs.RAST.CDS.4051 or ERR2221117.contigs.RAST.CDS.2165 or ERR2221117.contigs.RAST.CDS.3168 or ERR2221117.contigs.RAST.CDS.437 or (ERR2221117.contigs.RAST.CDS.3168 or ERR2221117.contigs.RAST.CDS.189)
   MetaNetX MNXR29604